EMBL GEMs Erwinia oleae DAPP PG531: Glycolysis / Gluconeogenesis
Organism: Erwinia oleae DAPP PG531
24 reactions and 35 genes.
The model file names no subsystems; reactions are grouped by the subsystem or pathway that their identifiers have in BiGG, VMH, KEGG or MetaCyc, so a group may be only a fragment of its pathway.

reaction | equation | compartment | EC | gene rule | PMID
ALCD2y: Alcohol dehydrogenase (ethanol, NADP) | Ethanol + NADP+ ⇌ Acetaldehyde + H+ + NADPH | cytosol | 1.1.1.1, 1.1.1.184, 1.1.1.2 | WP_034946037.1 or WP_034946958.1 | -
ENO: Enolase | D-Glycerate 2-phosphate ⇌ H2O + Phosphoenolpyruvate | cytosol | 4.2.1.11 | WP_034946712.1 | -
PYK: Pyruvate kinase | ADP + H+ + Phosphoenolpyruvate → ATP + Pyruvate | cytosol | 2.7.1.40 | WP_034914090.1 or WP_034914528.1 or WP_034949276.1 | -
PDH: Pyruvate dehydrogenase | CoA + NAD+ + Pyruvate → Acetyl-CoA + CO2 + NADH | cytosol | 2.3.1.12 | WP_034945701.1 and WP_034945703.1 and WP_034945705.1 | -
PPS: Phosphoenolpyruvate synthase | ATP + H2O + Pyruvate → AMP + 2 H+ + Phosphoenolpyruvate + Phosphate | cytosol | 2.7.9.2 | WP_034947837.1 | -
G1PPpp: Glucose-1-phosphatase | D-Glucose 1-phosphate + H2O → D-Glucose + Phosphate | periplasm | 3.1.3.10 | WP_034946490.1 | -
PGM: Phosphoglycerate mutase | D-Glycerate 2-phosphate ⇌ 3-Phospho-D-glycerate | cytosol | 5.4.2.12 | WP_034913478.1 or WP_034947153.1 or WP_034949044.1 | -
PGK: Phosphoglycerate kinase | 3-Phospho-D-glycerate + ATP ⇌ 3-Phospho-D-glyceroyl phosphate + ADP | cytosol | 2.7.2.3 | WP_034944658.1 | -
GAPD: Glyceraldehyde-3-phosphate dehydrogenase | Glyceraldehyde 3-phosphate + NAD+ + Phosphate ⇌ 3-Phospho-D-glyceroyl phosphate + H+ + NADH | cytosol | 1.2.1.59 | WP_034915227.1 | -
F6PA: Fructose 6-phosphate aldolase | D-Fructose 6-phosphate ⇌ Dihydroxyacetone + Glyceraldehyde 3-phosphate | cytosol | 4.1.2 | WP_034915771.1 | -
FBA: Fructose-bisphosphate aldolase | D-Fructose 1,6-bisphosphate ⇌ Dihydroxyacetone phosphate + Glyceraldehyde 3-phosphate | cytosol | 4.1.2.13 | WP_034944654.1 | -
TPI: Triose-phosphate isomerase | Dihydroxyacetone phosphate ⇌ Glyceraldehyde 3-phosphate | cytosol | 5.3.1.1 | WP_034918492.1 | -
FBP: Fructose-bisphosphatase | D-Fructose 1,6-bisphosphate + H2O → D-Fructose 6-phosphate + Phosphate | cytosol | 3.1.3.11 | WP_034911782.1 or WP_034943223.1 | -
PFK: Phosphofructokinase | ATP + D-Fructose 6-phosphate → ADP + D-Fructose 1,6-bisphosphate + H+ | cytosol | 2.7.1.11 | WP_034916915.1 or WP_034918465.1 | -
PGI: Glucose-6-phosphate isomerase | D-Glucose 6-phosphate ⇌ D-Fructose 6-phosphate | cytosol | 5.3.1.9 | WP_034946073.1 | -
G1PP: Glucose-1-phosphatase | D-Glucose 1-phosphate + H2O → D-Glucose + Phosphate | cytosol | 3.1.3.10 | WP_034946490.1 | -
HEX1: Hexokinase (D-glucose:ATP) | ATP + D-Glucose → ADP + D-Glucose 6-phosphate + H+ | cytosol | 2.7.1.2 | WP_034914713.1 or WP_034916236.1 or WP_034943525.1 or WP_034945125.1 or WP_034946180.1 | -
G6PP: Glucose-6-phosphate phosphatase | D-Glucose 6-phosphate + H2O → D-Glucose + Phosphate | cytosol | 3.1.3.9 | WP_034917221.1 | -
GLBRAN2: 1,4-alpha-glucan branching enzyme (glycogen -> bglycogen) | Glycogen → Branching glycogen | cytosol | 2.4.1.18 | WP_034947456.1 | -
GLCP2: Glycogen phosphorylase | Branching glycogen + Phosphate → D-Glucose 1-phosphate | cytosol | 2.4.1.1 | WP_034917651.1 | -
GLGC: Glucose-1-phosphate adenylyltransferase | ATP + D-Glucose 1-phosphate + H+ → ADPglucose + Diphosphate | cytosol | 2.7.7.27 | WP_034947462.1 | -
GLCS1: Glycogen synthase (ADPGlc) | ADPglucose → ADP + Glycogen + H+ | cytosol | 2.4.1.21 | WP_034947465.1 | -
GLCP: Glycogen phosphorylase | Glycogen + Phosphate → D-Glucose 1-phosphate | cytosol | - | WP_034917651.1 | -
GLDBRAN2: Glycogen debranching enzyme (bglycogen -> glycogen) | Branching glycogen → Glycogen | cytosol | 2.4.1.18 | WP_034947459.1 | -